# Cadherin signaling - Bombus huntii (Hunt bumble bee)
KEGG pathway bhun04519
Organism: Bombus huntii (Hunt bumble bee) (Eukaryotes > Animals > Insects > Hymenoptera)
Genes are placed on KEGG's reference pathway by orthology. The organism may not use every step.

Interactions and regulation (reference wiring, genes placed by orthology):
  Key: -> activation, -| inhibition, => induced expression, =| repressed expression, --- binding, -+- dissociation, ..> indirect effect, -/- lost interaction, ... state change.
  the complex of Abi + HSPC300 + Hem + Sra-1 -> Arpc5 group (Arpc5, Arpc4, Arpc3A, Arpc1, Arp3, Arp2, Arpc2)
  Arpc5 group -> Arp1 group (Arp1, 126864906 [ACTB_G1], 126864907 [ACTB_G1], 126871228 [ACTB_G1])
  wg group (wg, Wnt10, 126864495 [WNT4], 126865959 [WNT5], 126869491 [WNT6], 126875236 [WNT11]) -> the complex of arr + fz2/fz
  the complex of arr + fz2/fz -> dsh
  dsh -| the complex of 126866102 [GSK3B] + Axn + 126873802 [APC]
  p120ctn -> Vav
  p120ctn -| Rho1
  Vav -> 126869697 [CDC42]/126871992 [CDC42]; Mtl/Rac1/126867847 [RAC1]
  Rho1 -> 126869364 [ROCK1]
  126869364 [ROCK1] -> IKKbeta (indirect effect)
  IKKbeta -> cact (phosphorylation)
  cact -+- Rel
  126872404 [CTNNB1] -> 126872404 [CTNNB1] (indirect effect)
  126872404 [CTNNB1] -+- alpha-Cat
  126872404 [CTNNB1] -> the complex of 126867287 [TCF7L2] + 126868179 [EP300]
  alpha-Cat -| IKKbeta
  126866102 [GSK3B] -| 126872404 [CTNNB1] (phosphorylation)
  Axn -> the complex of 126866102 [GSK3B] + 126873802 [APC] + CkIalpha
  p120ctn -> RhoGAPp190
  RhoGAPp190 -| Rho1
  126872404 [CTNNB1] --- alpha-Cat
  alpha-Cat --- jub; Arp1 group; cno group (cno, pyd, Vinc, Actn)
  alpha-Cat -> the complex of kibra + Mer
  jub -> the complex of scalloped + yki (indirect effect)
  jub -| the complex of wts + mats
  the complex of wts + mats -| the complex of scalloped + yki (phosphorylation)
  cno group --- Arp1 group
  kibra -> the complex of wts + mats
  Mer -> the complex of 126872055 [SAV1] + hpo
  the complex of 126872055 [SAV1] + hpo -> wts (phosphorylation)
  Tao -> lic (phosphorylation)
  lic -> 126874053 [P38] (phosphorylation)
  126874053 [P38] -> Tao
  Egfr -> Ras64B/Ras85D/126872452 [MRAS] (indirect effect)
  Dsor1 -> rl (phosphorylation)
  the complex of Abi + HSPC300 + Hem + Sra-1 -> Arpc5 group
  Arp1 group -> Grd group (Grd, Rdl, Lcch3, 126875081 [GABRA]) (indirect effect)
  126867609 [SHOC2]/126868280 [SHOC2] -> Ras64B/Ras85D/126872452 [MRAS]
  Cad99C --- the complex of Lhfpl/126868263 [LHFPL]/126872726 [LHFPL] + 126866981 [TMIE] + 126868516 [TMC]/126869786 [TMC] + Cib2
  Sans/126868649 [USH1C] --- Myo61F group (Myo61F, Myo31DF, ck, 126863355 [MYO1], 126866488 [MYO1])
  wg group -> the complex of arr + fz2/fz
  the complex of arr + fz2/fz -> 126872404 [CTNNB1] (indirect effect)
  126872404 [CTNNB1] -> the complex of 126867287 [TCF7L2] + 126868179 [EP300]
  ds --- ft
  ft --- 126863739 [AMOTL]; 126863447 [MPP5]; 126873264 [RERE]
  stan --- the complex of stan + Vang
  kug --- 126873264 [RERE]; Abi group (Abi, Hem, Sra-1, HSPC300); ena
  Vang -> 126864386 [PRICKLE]
  126865959 [WNT5]/126875236 [WNT11] -> the complex of stan + fz2/fz
  the complex of stan + fz2/fz -> the complex of dsh + dgo
  the complex of dsh + dgo -> DAAM
  the complex of dsh + dgo -> Mtl/Rac1/126867847 [RAC1] (indirect effect)
  DAAM -+- Rho1
  Rho1 -> bsk (indirect effect)
  Mtl/Rac1/126867847 [RAC1] -> bsk (indirect effect)

Genes:
  p120ctn (126863941): catenin delta-2 isoform X1 [K23491]
  Vav (126864583): protein vav isoform X1 [K05730]
  126869697: cdc42 homolog [K04393]
  126871992: cdc42 homolog [K04393]
  126867847: ras-like GTP-binding protein RhoL isoform X1 [K04392]
  Mtl (126867926): ras-related C3 botulinum toxin substrate 1 [K04392]
  Rac1 (126875103): ras-related protein Rac1 [K04392]
  Rho1 (126869617): ras-like GTP-binding protein Rho1 isoform X1 [K04513]
  126869364: rho-associated protein kinase 2 isoform X1 [K04514; EC 2.7.11.39]
  126872404: armadillo segment polarity protein isoform X1 [K02105]
  126864495: protein Wnt-1-like [K00408]
  126865959: protein Wnt-5b-like [K00444]
  126869491: protein Wnt-6-like isoform X1 [K00445]
  Wnt10 (126869494): protein Wnt-10b [K01357]
  126875236: protein Wnt-11b-1-like isoform X1 [K01384]
  wg (126869500): protein Wnt-1 [K03209]
  fz2 (126866795): frizzled-2-like [K02375]
  fz (126864382): frizzled-7-B [K02432]
  arr (126875160): low-density lipoprotein receptor-related protein 6 [K03068]
  dsh (126872361): segment polarity protein dishevelled homolog DVL-3 isoform X1 [K02353]
  126866102: glycogen synthase kinase-3 beta-like isoform X1 [K03083; EC 2.7.11.26]
  Axn (126863613): axin isoform X1 [K02157]
  126873802: uncharacterized protein LOC126873802 isoform X1 [K02085]
  126867287: uncharacterized protein LOC126867287 isoform X1 [K04491]
  126868179: histone acetyltransferase p300 isoform X1 [K04498; EC 2.3.1.48]
  alpha-Cat (126870657): catenin alpha isoform X1 [K05691]
  IKKbeta (126868491): inhibitor of nuclear factor kappa-B kinase subunit beta-like [K07209; EC 2.7.11.10]
  cact (126867553): NF-kappa-B inhibitor cactus [K04734]
  Rel (126871341): nuclear factor NF-kappa-B p100 subunit isoform X1 [K02580]
  kibra (126872900): protein kibra isoform X1 [K16685]
  Mer (126874497): merlin isoform X1 [K16684]
  mats (126870960): MOB kinase activator-like 1 [K06685]
  wts (126867776): serine/threonine-protein kinase Warts [K08791; EC 2.7.11.1]
  hpo (126866548): serine/threonine-protein kinase 3 isoform X1 [K04412]
  126872055: scaffold protein salvador-like isoform X1 [K16686]
  yki (126866550): transcriptional coactivator YAP1-like isoform X1 [K16687]
  scalloped (126867249): transcriptional enhancer factor TEF-1 isoform X1 [K09448]
  jub (126872318): LIM domain-containing protein jub [K16682]
  126864906: actin, clone 205-like [K05692]
  126864907: actin, clone 205 isoform X1 [K05692]
  Arp1 (126865514): actin-5C [K05692]
  126871228: actin, clone 403-like [K05692]
  cno (126864789): uncharacterized protein LOC126864789 isoform X1 [K05702]
  pyd (126871867): tight junction protein ZO-1 isoform X1 [K05701]
  Vinc (126870028): vinculin isoform X1 [K05700]
  Actn (126864275): alpha-actinin, sarcomeric isoform X1 [K05699]
  RhoGAPp190 (126869273): rho GTPase-activating protein 190 isoform X1 [K05732]
  Egfr (126876531): epidermal growth factor receptor isoform X1 [K04361; EC 2.7.10.1]
  Cad96Ca (126866514): tyrosine kinase receptor Cad96Ca isoform X1 [K04362; EC 2.7.10.1]
  Ras85D (126868265): ras-like protein 1 [K07827]
  126872452: ras-related protein M-Ras-like [K07831]
  Ras64B (126874372): ras-like protein 2 isoform X1 [K07830]
  Dsor1 (126864174): dual specificity mitogen-activated protein kinase kinase dSOR1 [K04368; EC 2.7.12.2]
  rl (126864653): mitogen-activated protein kinase 1 [K04371; EC 2.7.11.24]
  126867609: leucine-rich repeat protein soc-2 homolog [K19613]
  126868280: leucine-rich repeat protein soc-2-like isoform X1 [K19613]
  14-3-3zeta (126866719): 14-3-3 protein zeta isoform X1 [K16197]
  14-3-3epsilon (126873909): 14-3-3 protein epsilon [K06630]
  Hem (126870409): membrane-associated protein Hem [K05750]
  Abi (126873731): abl interactor 2-like isoform X1 [K05751]
  Sra-1 (126878048): cytoplasmic FMR1-interacting protein [K05749]
  HSPC300 (126864071): probable protein BRICK1-B isoform X1 [K05752]
  Arp2 (126869455): actin-related protein 2 isoform X1 [K17260]
  Arp3 (126866183): actin-related protein 3 [K18584]
  Arpc1 (126869571): actin-related protein 2/3 complex subunit 1A-A isoform X1 [K05757]
  Arpc2 (126866973): probable actin-related protein 2/3 complex subunit 2 [K05758]
  Arpc3A (126867824): actin-related protein 2/3 complex subunit 3-like isoform X1 [K05756]
  Arpc4 (126864102): actin-related protein 2/3 complex subunit 4 isoform X1 [K05755]
  Arpc5 (126865122): actin-related protein 2/3 complex subunit 5-C [K05754]
  Fak (126867573): focal adhesion kinase 1 isoform X1 [K05725; EC 2.7.10.2]
  CkIalpha (126870637): casein kinase I [K08957; EC 2.7.11.1]
  126869964: disintegrin and metalloproteinase domain-containing protein 10-like isoform X1 [K06704; EC 3.4.24.81]
  kuz (126870411): disintegrin and metalloproteinase domain-containing protein 10 isoform X1 [K06704; EC 3.4.24.81]
  126873697: disintegrin and metalloproteinase domain-containing protein 10-like isoform X1 [K06704; EC 3.4.24.81]
  Psn (126871912): presenilin-1 isoform X1 [K04505; EC 3.4.23.-]
  pen-2 (126871095): gamma-secretase subunit pen-2 [K06170]
  Nct (126871284): nicastrin isoform X1 [K06171]
  aph-1 (126867340): gamma-secretase subunit Aph-1 [K06172]
  126866035: serine/threonine-protein phosphatase PP1-beta catalytic subunit isoform X1 [K06269; EC 3.1.3.16]
  126868255: serine/threonine-protein phosphatase alpha-2 isoform [K06269; EC 3.1.3.16]
  126866697: tyrosine-protein kinase Drl [K05128; EC 2.7.10.1]
  dnt (126867119): tyrosine-protein kinase Drl-like [K05128; EC 2.7.10.1]
  Tao (126878236): serine/threonine-protein kinase Tao [K04429; EC 2.7.11.1]
  lic (126873256): dual specificity mitogen-activated protein kinase kinase 6 [K04432; EC 2.7.12.2]
  126874053: mitogen-activated protein kinase p38b-like isoform X1 [K04441; EC 2.7.11.24]
  Grd (126874263): gamma-aminobutyric acid receptor alpha-like [K05175]
  126875081: gamma-aminobutyric acid receptor subunit alpha-6 isoform X1 [K05175]
  Rdl (126871982): gamma-aminobutyric acid receptor subunit beta isoform X1 [K05181]
  Lcch3 (126875083): gamma-aminobutyric acid receptor subunit beta-like isoform X1 [K05181]
  Cad99C (126870408): cadherin-99C isoform X1 [K16500]
  126868649: uncharacterized protein LOC126868649 [K21877]
  Sans (126872823): pre-mRNA splicing regulator USH1G [K21878]
  ck (126871528): myosin-VIIa isoform X1 [K10359]
  126863355: unconventional myosin-XIX-like isoform X1 [K10356]
  Myo61F (126864742): unconventional myosin IC isoform X1 [K10356]
  126866488: unconventional myosin-If-like isoform X1 [K10356]
  Myo31DF (126871689): unconventional myosin ID [K10356]
  126868263: LHFPL tetraspan subfamily member 6 protein-like [K23893]
  Lhfpl (126871951): LHFPL tetraspan subfamily member 5 protein [K23893]
  126872726: LHFPL tetraspan subfamily member 2a protein-like [K23893]
  126866981: uncharacterized protein LOC126866981 isoform X1 [K23907]
  126868516: transmembrane channel-like protein 7 [K21988]
  126869786: transmembrane channel-like protein [K21988]
  Cib2 (126869427): calcium and integrin-binding family member 3 isoform X1 [K23837]
  ds (126867746): protein dachsous [K16507]
  ft (126869553): cadherin-related tumor suppressor [K16669]
  126863739: angiomotin-like protein 1 [K06104]
  126863447: uncharacterized protein LOC126863447 isoform X1 [K06091]
  126873264: arginine-glutamic acid dipeptide repeats protein isoform X1 [K05628]
  kug (126876673): fat-like cadherin-related tumor suppressor homolog isoform X1 [K16506]
  ena (126873551): protein enabled [K05746]
  stan (126871129): protocadherin-like wing polarity protein stan isoform X1 [K04600]
  Vang (126868470): vang-like protein 2 [K04510]
  126864386: prickle planar cell polarity protein 3-like isoform X1 [K04511]
  dgo (126870901): ankyrin repeat domain-containing protein 6 isoform X1 [K21435]
  DAAM (126866080): disheveled-associated activator of morphogenesis 1 isoform X1 [K04512]
  bsk (126864378): uncharacterized protein LOC126864378 isoform X1 [K04440; EC 2.7.11.24]
